Transport in Aequorivita viscosa CGMCC 1 11023
Subsystem of EMBL GEMs Aequorivita viscosa CGMCC 1 11023, a genome-scale metabolic model of Aequorivita viscosa CGMCC 1 11023. It holds 45 reactions and 21 genes.
The model file names no subsystems; reactions are grouped by the subsystem or pathway that their identifiers have in BiGG, VMH, KEGG or MetaCyc, so a group may be only a fragment of its pathway.

1. N-Acetyl-D-glucosamine transport via PEP:Pyr PTS (ACGApts)
   Phosphoenolpyruvate [cytosol] + N-Acetyl-D-glucosamine [extracellular space] => N-Acetyl-D-glucosamine 6-phosphate [cytosol] + Pyruvate [cytosol]

2. Acetoin efflux  via ABC system (ACTNabc1)
   ATP [cytosol] + H2O [cytosol] + R Acetoin [cytosol] => ADP [cytosol] + H+ [cytosol] + Phosphate [cytosol] + R Acetoin [extracellular space]

3. Adenosine transport in via proton symport (ADNt2)
   Adenosine [extracellular space] + H+ [extracellular space] => Adenosine [cytosol] + H+ [cytosol]
   Genes: WP_073214025.1

4. L asparagine reversible transport via proton symport (ASNt2r)
   L-Asparagine [extracellular space] + H+ [extracellular space] <=> L-Asparagine [cytosol] + H+ [cytosol]

5. R R  butanediol transport (BTDt_RR)
   R R 2 3 Butanediol [cytosol] <=> R R 2 3 Butanediol [extracellular space]

6. Cadmium transport out via ABC system (CD2abc1), EC 3.6.3.46
   ATP [cytosol] + Cadmium [cytosol] + H2O [cytosol] => ADP [cytosol] + H+ [cytosol] + Phosphate [cytosol] + Cadmium [extracellular space]
   Genes: WP_073217625.1 or WP_083540738.1

7. Cadminum transport out via antiport (CD2t4)
   Cadmium [cytosol] + H+ [extracellular space] + Potassium [extracellular space] => H+ [cytosol] + Potassium [cytosol] + Cadmium [extracellular space]
   Genes: WP_073214722.1

8. Citrate transport in via Ni complex (CITt12)
   Citrate [extracellular space] + H+ [extracellular space] + Nickel [extracellular space] => Citrate [cytosol] + H+ [cytosol] + Nickel [cytosol]

9. Cobalt (Co+2) transport via diffusion (extracellular to cytoplasm) (COBALTt5)
   Co2+ [cytosol] <=> Co2+ [extracellular space]
   Genes: WP_073216268.1

10. Copper export via ATPase (Cut1), EC 3.6.3.4
   ATP [cytosol] + Cu2+ [cytosol] + H2O [cytosol] => ADP [cytosol] + H+ [cytosol] + Phosphate [cytosol] + Cu2+ [extracellular space]
   Genes: WP_073219541.1

11. Cytidine transport in via proton symport (CYTDt2)
   Cytidine [extracellular space] + H+ [extracellular space] => Cytidine [cytosol] + H+ [cytosol]
   Genes: WP_073214025.1

12. Dodecanoate transport via proton symport (DDCAt2pp)
   Dodecanoate (n-C12:0) [periplasm] + H+ [periplasm] => Dodecanoate (n-C12:0) [cytosol] + H+ [cytosol]

13. D-serine transport via proton symport (DSERt2)
   H+ [extracellular space] + D-Serine [extracellular space] <=> H+ [cytosol] + D-Serine [cytosol]

14. Iron (II) transport via ABC system (FE2abc)
   ATP [cytosol] + H2O [cytosol] + Fe2+ [extracellular space] => ADP [cytosol] + Fe2+ [cytosol] + H+ [cytosol] + Phosphate [cytosol]
   Genes: WP_073214985.1

15. Iron  III  dicitrate transport via ABC system (FEDCabc)
   ATP [cytosol] + H2O [cytosol] + 2 Citrate [extracellular space] + Fe3+ [extracellular space] => ADP [cytosol] + 2 Citrate [cytosol] + Fe3+ [cytosol] + H+ [cytosol] + Phosphate [cytosol]
   Genes: WP_083540724.1

16. D galactose transport in via proton symport (GALt2)
   D-Galactose [extracellular space] + H+ [extracellular space] => D-Galactose [cytosol] + H+ [cytosol]

17. Galactitol transport via PEP:Pyr PTS (GALTpts)
   Phosphoenolpyruvate [cytosol] + Galactitol [extracellular space] => Galactitol 1-phosphate [cytosol] + Pyruvate [cytosol]

18. D-glucuronate transport via proton symport, reversible (GLCURt2r)
   D-Glucuronate [extracellular space] + H+ [extracellular space] <=> D-Glucuronate [cytosol] + H+ [cytosol]

19. L glutamate transport via proton symport  reversible (GLUt2r)
   L-Glutamate [extracellular space] + H+ [extracellular space] <=> L-Glutamate [cytosol] + H+ [cytosol]
   Genes: WP_073219480.1

20. Na+/glutamate symport (GLUt4)
   L-Glutamate [extracellular space] + Sodium [extracellular space] => L-Glutamate [cytosol] + Sodium [cytosol]
   Genes: WP_073219480.1

21. Glycerol-3-phosphate : phosphate antiporter (GLYC3Pt6)
   Phosphate [cytosol] + Glycerol 3-phosphate [extracellular space] => Glycerol 3-phosphate [cytosol] + Phosphate [extracellular space]

22. Hexadecanoate transport via proton symport (HDCAt2pp)
   H+ [periplasm] + Hexadecanoate (n-C16:0) [periplasm] => H+ [cytosol] + Hexadecanoate (n-C16:0) [cytosol]
   Genes: WP_073220341.1

23. L histidine reversible transport via proton symport (HISt2r)
   H+ [extracellular space] + L-Histidine [extracellular space] <=> H+ [cytosol] + L-Histidine [cytosol]

24. Ydroxyphenylacetate transport in via proton symporter (HPACt2r)
   H+ [extracellular space] + 4-Hydroxyphenylacetate [extracellular space] <=> H+ [cytosol] + 4-Hydroxyphenylacetate [cytosol]

25. Potassium transport via uniport (facilitated diffusion) (Kt1)
   Potassium [extracellular space] => Potassium [cytosol]
   Genes: WP_092842571.1

26. L lysine transport out via proton antiport reversible (LYSt3r)
   L-Lysine [cytosol] + H+ [extracellular space] => H+ [cytosol] + L-Lysine [extracellular space]
   Genes: WP_073218998.1

27. Malate HNa lactate antiporter (MALt10)
   L-Lactate [cytosol] + Sodium [cytosol] + 2 H+ [extracellular space] + L-Malate [extracellular space] => 2 H+ [cytosol] + L-Malate [cytosol] + L-Lactate [extracellular space] + Sodium [extracellular space]
   Genes: WP_073219349.1

28. D-mannose transport via PEP:Pyr PTS (MANpts)
   Phosphoenolpyruvate [cytosol] + D-Mannose [extracellular space] => D-Mannose 6-phosphate [cytosol] + Pyruvate [cytosol]

29. Magnesium transport in/out via permease (no H+) (MGt5)
   Magnesium [extracellular space] => Magnesium [cytosol]
   Genes: WP_073216268.1 or WP_073217810.1

30. Manganese transport via ABC system (MNabc), EC 3.6.3.35
   ATP [cytosol] + H2O [cytosol] + Mn2+ [extracellular space] => ADP [cytosol] + H+ [cytosol] + Mn2+ [cytosol] + Phosphate [cytosol]
   Genes: WP_073214991.1 and WP_073214995.1 and WP_073215002.1 and WP_092842523.1

31. O-antigen unit (O5) translocase (OAO5t3pp)
   H+ [periplasm] + Undecaprenyl diphosphate galactose-rhamnose-mannose-abequose-acetyl [cytosol] => H+ [cytosol] + Undecaprenyl diphosphate galactose-rhamnose-mannose-abequose-acetyl [periplasm]

32. O-antigen unit (O5) translocase (OAO5t3ex)
   Undecaprenyl diphosphate galactose-rhamnose-mannose-abequose-acetyl [periplasm] => Undecaprenyl diphosphate galactose-rhamnose-mannose-abequose-acetyl [extracellular space]

33. Octadecanoate transport via proton symport (OCDCAt2pp)
   H+ [periplasm] + Octadecanoate (n-C18:0) [periplasm] => H+ [cytosol] + Octadecanoate (n-C18:0) [cytosol]

34. Octadecenoate transport via proton symport (OCDCEAt2pp)
   H+ [periplasm] + Octadecenoate (n-C18:1) [periplasm] => H+ [cytosol] + Octadecenoate (n-C18:1) [cytosol]

35. Pdima translocase (PDIMAT)
   Phthiocerol dimycocerosate A (Mtb) [cytosol] => Phthiocerol dimycocerosate A (Mtb) [extracellular space]

36. O Phospho L serine transport in via proton symport (PSER_Lt6)
   H+ [extracellular space] + O-Phospho-L-serine [extracellular space] <=> H+ [cytosol] + O-Phospho-L-serine [cytosol]

37. Sulfate transport in via proton symport (SO4t2)
   H+ [extracellular space] + Sulfate [extracellular space] => H+ [cytosol] + Sulfate [cytosol]
   Genes: WP_073215498.1 or WP_073216653.1 or WP_073219029.1

38. Sulfur diffusion (St)
   Sulfur [extracellular space] <=> Sulfur [cytosol]
   Genes: none (spontaneous)

39. Thymidine transport in via proton symport (THMDt2)
   H+ [extracellular space] + Thymidine [extracellular space] => H+ [cytosol] + Thymidine [cytosol]
   Genes: WP_073214025.1

40. Thymine transport inout via proton symport (THMt6)
   H+ [extracellular space] + Thymine [extracellular space] <=> H+ [cytosol] + Thymine [cytosol]

41. L threonine reversible transport via proton symport (THRt2r)
   H+ [extracellular space] + L-Threonine [extracellular space] <=> H+ [cytosol] + L-Threonine [cytosol]

42. Tetradecanoate transport via proton symport (TTDCAt2pp)
   H+ [periplasm] + Tetradecanoate (n-C14:0) [periplasm] => H+ [cytosol] + Tetradecanoate (n-C14:0) [cytosol]

43. L tyrosine reversible transport via proton symport (TYRt2r)
   H+ [extracellular space] + L-Tyrosine [extracellular space] <=> H+ [cytosol] + L-Tyrosine [cytosol]

44. Citrate transport in via Zn complex (CITt15)
   Citrate [extracellular space] + H+ [extracellular space] + Zinc [extracellular space] => Citrate [cytosol] + H+ [cytosol] + Zinc [cytosol]

45. Zinc transport out via antiport (ZN2t4)
   Zinc [cytosol] + H+ [extracellular space] + Potassium [extracellular space] => H+ [cytosol] + Potassium [cytosol] + Zinc [extracellular space]
   Genes: WP_073214722.1